MapMan bin: Polyamine metabolism > polyamine degradation > copper-containing amine oxidase (CuAO)
Species: Oryza sativa ssp. japonica
Database: MapMan bin assignment (PLAZA 5.0)
Identifier: 8.5.1
Parent bin: Polyamine metabolism > polyamine degradation

Genes assigned to this bin (3):
- LOC4340945 (amine oxidase [copper-containing] alpha 3, peroxisomal)
- LOC4340946 (amine oxidase [copper-containing] alpha 2, peroxisomal)
- Os07g0572100
